Reactions with no subsystem in Lactobacillus agilis UMNLA4
Subsystem of AGORA2 Lactobacillus agilis UMNLA4, a genome-scale metabolic model of Lactobacillus agilis UMNLA4, version 2.01. It holds 1 reaction.

reaction | equation | compartment | EC | gene rule | PMID
bio1 | 0.0079397 10-Formyltetrahydrofolate + 0.0079397 2-Demethylmenaquinone 8 + 0.0079397 5-Methyltetrahydrofolate + 0.0079397 acyl carrier protein + 0.0018061 Peptidoglycan polymer (n subunits) + 0.0079397 Adenosylcobalamin + 0.0018061 Anteisoheptadecanoyllipoteichoic acid (n=24), linked, unsubstituted + 0.0018061 Anteisoheptadecanoyllipoteichoic acid (n=24), linked, N-acetyl-D-glucosamine + 0.0018061 Anteisoheptadecanoyllipoteichoic acid (n=24), linked, D-alanine substituted + 0.0018061 Anteisoheptadecanoyllipoteichoic acid (n=24), linked, glucose substituted + 0.26756 L-alanine + 0.0079397 S-Adenosyl-L-methionine + 0.1934 L-arginine + 0.14833 L-asparagine + 0.14833 L-aspartate + 41.2914 ATP + 0.0079397 calcium(2+) + 0.0079397 Chloride + 0.0085871 cardiolipin (tetraoctadecanoyl, n-C18:0) + 0.0085871 cardiolipin (14-methyl-hexadecanoyl, anteiso-C17) + 0.0085871 cardiolipin (15-methyl-hexadecanoyl, iso-C17) + 0.0079397 CoA + 0.0079397 Co2+ + 0.026124 CTP + 0.0079397 Cu2+ + 0.056954 L-cysteine + 0.015749 dATP + 0.011127 dCTP + 0.011127 dGTP + DNA replication + 0.015749 dTTP + 0.0079397 FAD + 0.0079397 Fe2+ + 0.0079397 Fe3+ + 0.261 L-glutamine + 0.261 L-glutamate + 0.40933 Glycine + 0.0018061 glycerol teichoic acid (n=45), linked, unsubstituted + 0.0018061 glycerol teichoic acid (n=45), linked, D-ala substituted + 0.0018061 glycerol teichoic acid (n=45), linked, glucose substituted + 0.0079397 Reduced glutathione + 0.042403 GTP + 41.257 H+ + 0.081948 L-histidine + 0.0018061 Isoheptadecanoyllipoteichoic acid (n=24), linked, unsubstituted + 0.0018061 Isoheptadecanoyllipoteichoic acid (n=24), linked, N-acetyl-D-glucosamine + 0.0018061 Isoheptadecanoyllipoteichoic acid (n=24), linked, D-alanine substituted + 0.0018061 Isoheptadecanoyllipoteichoic acid (n=24), linked, glucose substituted + 0.27043 L-isoleucine + 0.0079397 potassium + 0.34746 L-leucine + 0.3237 L-lysine + 0.1135 L-methionine + 0.0079397 magnesium + 0.0079397 Mn2+ + 0.0079397 Menaquinone 8 + 0.0079397 NAD+ + 0.0079397 NADP+ + 0.0085871 phosphatidylethanolamine (dioctadecanoyl, n-C18:0) + 0.0085871 Phosphatidylethanolamine (14-methyl-hexadecanoyl, anteiso-C17) + 0.0085871 Phosphatidylethanolamine (15-methyl-hexadecanoyl, iso-C17) + 0.0085871 Phosphatidylglycerol (dioctadecanoyl, n-C18:0) + 0.0085871 Phosphatidylglycerol (14-methyl-hexadecanoyl, anteiso-C17) + 0.0085871 Phosphatidylglycerol (15-methyl-hexadecanoyl, iso-C17) + 0.17619 L-phenylalanine + 0.0079397 Protoheme + 0.16103 L-proline + Protein biosynthesis + 0.0079397 Putrescine + 0.0079397 Pyridoxal 5-phosphate + 0.0079397 Ubiquinone-8 + 0.0079397 Riboflavin + RNA transcription + 0.21675 L-serine + 0.0079397 Siroheme + 0.0079397 sulfate + 0.0079397 Spermidine + 0.0018061 Stearoyllipoteichoic acid (n=24), linked, unsubstituted + 0.0018061 Stearoyllipoteichoic acid (n=24), linked, N-acetyl-D-glucosamine + 0.0018061 Stearoyllipoteichoic acid (n=24), linked, D-alanine substituted + 0.0018061 Stearoyllipoteichoic acid (n=24), linked, glucose substituted + 0.0018061 minor teichoic acid (acetylgalactosamine glucose phosphate, n=30) + 0.0079397 5,6,7,8-Tetrahydrofolate + 0.0079397 Thiamine diphosphate + 0.18684 L-threonine + 0.054496 L-tryptophan + 0.11104 L-tyrosine + 0.0018061 Undecaprenyl diphosphate + 0.028225 UTP + 0.30772 L-valine + 0.0079397 Zinc => 0.0072242 Peptidoglycan polymer (n-1 subunits) + 41.257 ADP + 0.0079397 apoprotein + Produced biomass + 0.0079397 Cobinamide + 0.0079397 5,6-Dimethylbenzimidazole + 45.354 H2O + 41.2491 phosphate + 0.1849 Diphosphate | cytoplasm | - | - | -